Cell cycle organisation > organelle division > plastid division > FtsZ ring placement > assembly factor (ARC3)
Erigeron canadensis, MapMan bin assignment (PLAZA 5.0)

Identifier: 13.6.1.2.4
Parent bin: Cell cycle organisation > organelle division > plastid division > FtsZ ring placement

Genes assigned to this bin (1):
- ECA233G5323
